Agmatine biosynthesis in Elaeis guineensis

Class: Amine and polyamine biosynthesis. Proteins placed by automatic annotation (unreviewed entries).

Sub-pathway: agmatine from L-arginine
Step 1 of 1: arginine decarboxylase (EC 4.1.1.19). Genes: LOC105043339 (A0A6I9R836)
  L-arginine + H(+) = agmatine + CO2 [RHEA:17641]
